Organism: Paenibacillus endophyticus. Proteins placed by automatic annotation (unreviewed entries).

Sub-pathway: menaquinol from 1,4-dihydroxy-2-naphthoate
Step 2 of 2: demethylmenaquinone methyltransferase (EC 2.1.1.163). Genes: menG (FHS16_004473, A0A7W5GC20)
  a 2-demethylmenaquinol + S-adenosyl-L-methionine = a menaquinol + S-adenosyl-L-homocysteine + H(+) [RHEA:42640]

Not placed at a step:
Member: futalosine hydrolase (EC 3.2.2.26). Genes: mqnB (FHS16_002789, A0A7W5C7T2)
  futalosine + H2O = dehypoxanthine futalosine + hypoxanthine [RHEA:25904]
Member: aminodeoxyfutalosine synthase (EC 2.5.1.120). Genes: mqnE (FHS16_000752, A0A7W5C487)
  3-[(1-carboxyvinyl)-oxy]benzoate + S-adenosyl-L-methionine + H2O = 6-amino-6-deoxyfutalosine + hydrogencarbonate + L-methionine + H(+) [RHEA:33075]
Member: cyclic dehypoxanthinyl futalosine synthase (EC 1.21.98.1). Genes: mqnC (FHS16_000667, A0A7W5C3N2)
  dehypoxanthine futalosine + S-adenosyl-L-methionine = cyclic dehypoxanthinylfutalosinate + 5'-deoxyadenosine + L-methionine + H(+) [RHEA:33083]
Member: 5,8-dihydroxy-2-naphthoate synthase (EC 4.1.99.29). Genes: mqnD (FHS16_002790, A0A7W5C7T1)
  cyclic dehypoxanthinylfutalosinate = 1,4-dihydroxy-6-naphthoate + dihydroxyacetone [RHEA:33087]
Member: chorismate dehydratase (EC 4.2.1.151). Genes: mqnA (FHS16_004470, A0A7W5GCE2)
  chorismate = 3-[(1-carboxyvinyl)-oxy]benzoate + H2O [RHEA:40051]
Other members. Genes: FHS16_003062 (A0A7W5C8C8), FHS16_005948 (A0A7W5GE67)

Pathway: menaquinone biosynthesis (quinol/quinone metabolism) in Paenibacillus endophyticus.
